L-phenylalanine degradation in Streptomyces lunaelactis

Class: Amino-acid degradation. Proteins placed by automatic annotation (unreviewed entries).

Sub-pathway: acetoacetate and fumarate from L-phenylalanine
Step 4 of 6: homogentisate 1,2-dioxygenase (EC 1.13.11.5). Genes: hmgA (SLUN_08050, A0A2R4SZ95)
  homogentisate + O2 = 4-maleylacetoacetate + H(+) [RHEA:15449]

Not placed at a step:
Other members. Genes: fahA (SLUN_23475, A0A2R4T6D7)
